Organism: Cellulomonas gilvus ATCC 13127. Proteins placed by automatic annotation (unreviewed entries).

Sub-pathway: (S)-dihydroorotate from bicarbonate
Step 1 of 3: carbamoyl-phosphate synthase (glutamine-hydrolyzing) (EC 6.3.5.5); glutaminase (EC 3.5.1.2). Genes: carA (Celgi_1781, F8A6D2)
  hydrogencarbonate + L-glutamine + 2 ATP + H2O = carbamoyl phosphate + L-glutamate + 2 ADP + phosphate + 2 H(+) [RHEA:18633]
  L-glutamine + H2O = L-glutamate + NH4(+) [RHEA:15889]
Step 1 of 3: carbamoyl-phosphate synthase (glutamine-hydrolyzing) (EC 6.3.5.5); carbamoyl-phosphate synthase (ammonia) (EC 6.3.4.16). Genes: carB (Celgi_1780, F8A6D1)
  hydrogencarbonate + L-glutamine + 2 ATP + H2O = carbamoyl phosphate + L-glutamate + 2 ADP + phosphate + 2 H(+) [RHEA:18633]
  hydrogencarbonate + NH4(+) + 2 ATP = carbamoyl phosphate + 2 ADP + phosphate + 2 H(+) [RHEA:18029]
Step 2 of 3: aspartate carbamoyltransferase (EC 2.1.3.2). Genes: pyrB (Celgi_1784, F8A6D5)
  carbamoyl phosphate + L-aspartate = N-carbamoyl-L-aspartate + phosphate + H(+) [RHEA:20013]
Step 3 of 3: dihydroorotase (EC 3.5.2.3). Genes: pyrC (Celgi_1783, F8A6D4)
  (S)-dihydroorotate + H2O = N-carbamoyl-L-aspartate + H(+) [RHEA:24296]

Sub-pathway: orotate from (S)-dihydroorotate (quinone route)
Step 1 of 1: dihydroorotate dehydrogenase (quinone) (EC 1.3.5.2). Genes: pyrD (Celgi_1403, F8A3L9)
  (S)-dihydroorotate + a quinone = orotate + a quinol [RHEA:30187]

Sub-pathway: UMP from orotate
Step 1 of 2: orotate phosphoribosyltransferase (EC 2.4.2.10). Genes: pyrE (Celgi_2764, F8A4L4)
  orotidine 5'-phosphate + diphosphate = orotate + 5-phospho-alpha-D-ribose 1-diphosphate [RHEA:10380]
Step 2 of 2: orotidine-5'-phosphate decarboxylase (EC 4.1.1.23). Genes: pyrF (Celgi_1779, F8A6D0)
  orotidine 5'-phosphate + H(+) = UMP + CO2 [RHEA:11596]

Pathway: UMP biosynthesis via de novo pathway (pyrimidine metabolism) in Cellulomonas gilvus ATCC 13127.
